A6HQ28
Organism: Rattus norvegicus (translated from human by orthology)
Identifier: A6HQ28

Regulation collected from pathway and interaction resources:
Cdk1 (Cyclin-dependent kinase 1) activates A6HQ28 [HPRD, Kinexus, PhosphoPoint, PhosphoSite, REACH, RLIMS-P, SIGNOR, Sparser, Wang, dbPTM, iPTMnet, phosphoELM; PMID 16760428, 33125045, 20633640, 23637705, 26912231, 28072388, 29868582, 29971233, 30674583, 33248027, 33280275]
Knl1 activates A6HQ28 [BioGRID, DIP, HINT, IntAct, Lit-BM-17, SIGNOR; PMID 19141287, 22660415, 17981135, 20220147, 21199919, 22331848, 33961781, 20360068, 26148513, 26186194, 26496610]
A6J4J4 activates A6HQ28 [HPRD, PhosphoSite, REACH, RLIMS-P, SIGNOR, SPIKE, Sparser, iPTMnet, phosphoELM; PMID 22071147, 22099300, 22099307, 24667671, 25550082, 27667906, 17525332]
Aurkb (Aurora kinase B) activates A6HQ28 [ACSN, SIGNOR; PMID 12925766, 14767480, 15249581, 16571674, 17956729, 34861183]
Incenp activates A6HQ28 [ACSN, NCI-PID, Wang; PMID 12925766, 14767480, 15249581, 16571674, 17956729, 16760428]
A6HQ28 activates A6HQ28 [HINT, PhosphoSite, SIGNOR, iPTMnet; PMID 22331848, 25308863, 26658523, 34013668, 26399325]
E2f3 activates A6HQ28 [ACSN, SPIKE; PMID 15574595, 18319725]
E2f4 activates A6HQ28 [ACSN, SPIKE; PMID 15574595, 18319725]
Plk1 activates A6HQ28 [HPRD, PhosphoPoint, SIGNOR, iPTMnet; PMID 16760428, 25540073]
Myc (Myc proto-oncogene protein) activates A6HQ28 [SPIKE; PMID 17093053]
Ttk activates A6HQ28 [REACH, RLIMS-P, SIGNOR, Sparser; PMID 28072388]
Signalling regulators without a cited paper, each activates A6HQ28: Ccnb1, Rps6ka1, Rps6ka2, Rps6ka3, Rps6ka6 [Wang]
Ascl1 (Achaete-scute homolog 1) induces transcription of A6HQ28 [ExTRI, NTNU.Curated; PMID 15060276]
Esr1 regulates transcription of A6HQ28 [HTRIdb; PMID 18414489]
Binding partners, no direction known: Bub1b [BioGRID, HINT, IntAct, Lit-BM-17; PMID 9914370, 20220147, 25852190, 33961781, 31515488, 20360068, 26148513, 26186194]